Pathway: Inositol phosphate metabolism - Salicibibacter halophilus
KEGG pathway sale00562
Organism: Salicibibacter halophilus (Prokaryotes > Bacteria > Bacilli > Salicibibacter)
Derived from the reference map by orthology, which does not show that the pathway is active here.
Class: Metabolism > Carbohydrate metabolism

Reactions
1D-myo-Inositol 3-phosphate => myo-Inositol. 1D-myo-Inositol 3-phosphate + H2O <=> myo-Inositol + Orthophosphate (R01187, EC 3.1.3.25). Catalysed by myo-inositol-1(or 4)-monophosphatase: EPH95_05170.
Inositol 1-phosphate => myo-Inositol. Inositol 1-phosphate + H2O <=> myo-Inositol + Orthophosphate (R01185, EC 3.1.3.25). Catalysed by myo-inositol-1(or 4)-monophosphatase: EPH95_05170.
2,4,6/3,5-Pentahydroxycyclohexanone <=> 3D-3,5/4-Trihydroxycyclohexane-1,2-dione. 2,4,6/3,5-Pentahydroxycyclohexanone <=> 3D-3,5/4-Trihydroxycyclohexane-1,2-dione + H2O (R02782, EC 4.2.1.44). Catalysed by inosose dehydratase: EPH95_12690.
3-Oxopropanoate => Acetyl-CoA. 3-Oxopropanoate + CoA + NAD+ <=> Acetyl-CoA + CO2 + NADH + H+ (R00705, EC 1.2.1.18, 1.2.1.27). Catalysed by malonate-semialdehyde dehydrogenase (acetylating) / methylmalonate-semialdehyde dehydrogenase: EPH95_13720, EPH95_15270.
3-Oxopropanoate => Acetyl-CoA. 3-Oxopropanoate + CoA + NADP+ <=> Acetyl-CoA + CO2 + NADPH + H+ (R00706, EC 1.2.1.18). Catalysed by malonate-semialdehyde dehydrogenase (acetylating) / methylmalonate-semialdehyde dehydrogenase: EPH95_13720, EPH95_15270.
Glycerone phosphate => D-Glyceraldehyde 3-phosphate. D-Glyceraldehyde 3-phosphate <=> Glycerone phosphate (R01015, EC 5.3.1.1). Catalysed by triosephosphate isomerase (TIM): EPH95_12440.
myo-Inositol 4-phosphate => myo-Inositol. myo-Inositol 4-phosphate + H2O <=> myo-Inositol + Orthophosphate (R01186, EC 3.1.3.25). Catalysed by myo-inositol-1(or 4)-monophosphatase: EPH95_05170.
